RNA processing > RNA 3'-end processing > mRNA polyadenylation > Cleavage and Polyadenylation Specificity Factor (CPSF) complex > phosphatase component Ssu72
Vaccinium macrocarpon, MapMan bin assignment (PLAZA 5.0)

Identifier: 16.3.1.2.10
Parent bin: RNA processing > RNA 3'-end processing > mRNA polyadenylation > Cleavage and Polyadenylation Specificity Factor (CPSF) complex

Genes assigned to this bin (1):
- vmacro17855
